# Vesicle trafficking > post-Golgi trafficking > vesicle tethering > RAB5-RAB7-dependent pathway > RAB5 nucleotide exchange factor (VPS9)

Organism: Avicennia marina
Source: MapMan bin assignment (PLAZA 5.0)

Genes assigned to this bin (1):
- MSTRG.22430

Identifier: 22.3.4.5.2
Parent bin: Vesicle trafficking > post-Golgi trafficking > vesicle tethering > RAB5-RAB7-dependent pathway
